# D-Amino acid metabolism - Brevibacillus composti
KEGG pathway bcop00470
Organism: Brevibacillus composti (Prokaryotes > Bacteria > Bacilli > Brevibacillus)
Derived from the reference map by orthology, which does not show that the pathway is active here.
Class: Metabolism > Metabolism of other amino acids

Reactions
D-Ornithine <=> 5-Amino-2-oxopentanoic acid. D-Ornithine + 2-Oxo acid <=> 5-Amino-2-oxopentanoic acid + D-Amino acid (R02459, EC 2.6.1.21). Catalysed by D-alanine transaminase: dat (JD108_13330), dat (JD108_05765).
D-Arginine <=> 5-Guanidino-2-oxopentanoate. D-Arginine + 2-Oxo acid <=> 5-Guanidino-2-oxopentanoate + D-Amino acid (R02924, EC 2.6.1.21). Catalysed by D-alanine transaminase: dat.
L-Alanine <=> D-Alanine (R00401, EC 5.1.1.1). Catalysed by alanine racemase: alr (JD108_02530).
D-Alanine <=> Pyruvate. D-Alanine + 2-Oxoglutarate <=> Pyruvate + D-Glutamate (R01148, EC 2.6.1.21). Catalysed by D-alanine transaminase: dat.
D-Alanine => D-Alanyl-D-alanine. ATP + 2 D-Alanine <=> ADP + Orthophosphate + D-Alanyl-D-alanine (R01150, EC 6.3.2.4). Catalysed by D-alanine-D-alanine ligase: JD108_14315.
D-Alanine <=> Pyruvate. D-Amino acid + Pyruvate <=> 2-Oxo acid + D-Alanine (R01344, EC 2.6.1.21). Catalysed by D-alanine transaminase: dat.
D-Glutamine => D-Glutamate. D-Glutamine + H2O <=> D-Glutamate + Ammonia (R01579, EC 3.5.1.2). Catalysed by glutaminase: glsA (JD108_13505); phosphoribosylformylglycinamidine synthase subunit PurQ / glutaminase: purQ (JD108_02945).
D-Glutamate => UDP-N-acetylmuramoyl-L-alanyl-D-glutamate. ATP + UDP-N-acetylmuramoyl-L-alanine + D-Glutamate <=> ADP + Orthophosphate + UDP-N-acetylmuramoyl-L-alanyl-D-glutamate (R02783, EC 6.3.2.9). Catalysed by UDP-N-acetylmuramoylalanine--D-glutamate ligase: JD108_08530.
L-Glutamate <=> D-Glutamate (R00260, EC 5.1.1.3). Catalysed by glutamate racemase: JD108_15720.
D-Phenylalanine <=> Phenylpyruvate. D-Phenylalanine + 2-Oxoglutarate <=> Phenylpyruvate + D-Glutamate (R01582, EC 2.6.1.21). Catalysed by D-alanine transaminase: dat.
D-Cysteine => Pyruvate. D-Cysteine + H2O <=> Hydrogen sulfide + Ammonia + Pyruvate (R01874, EC 4.4.1.15). Catalysed by D-cysteine desulfhydrase: JD108_05395.
LL-2,6-Diaminoheptanedioate <=> meso-2,6-Diaminoheptanedioate (R02735, EC 5.1.1.7). Catalysed by diaminopimelate epimerase: JD108_02035, JD108_06775.
meso-2,6-Diaminoheptanedioate => L-Lysine. meso-2,6-Diaminoheptanedioate <=> L-Lysine + CO2 (R00451, EC 4.1.1.20). Catalysed by diaminopimelate decarboxylase: lysA (JD108_12830).
D-Lysine => 6-Amino-2-oxohexanoate. D-Lysine + 2-Oxo acid <=> 6-Amino-2-oxohexanoate + D-Amino acid (R02851, EC 2.6.1.21). Catalysed by D-alanine transaminase: dat.
